Organism: Setaria viridis
Source: MapMan bin assignment (PLAZA 5.0)

Phosphoglucan phosphatase (1):
LOC117837686

Phosphoglucan phosphatase (2):
LOC117833190 LOC117858273

Alpha-amylase-binding scaffold protein (1):
- LOC117861050 (phosphoglucan phosphatase LSF1, chloroplastic)

MapMan bin: Carbohydrate metabolism > starch metabolism > degradation > dephosphorylation
Identifier: 3.2.3.2
Parent bin: Carbohydrate metabolism > starch metabolism > degradation
Child terms with annotated genes: Carbohydrate metabolism > starch metabolism > degradation > dephosphorylation > phosphoglucan phosphatase (SEX4) (1); Carbohydrate metabolism > starch metabolism > degradation > dephosphorylation > phosphoglucan phosphatase (LSF2) (2); Carbohydrate metabolism > starch metabolism > degradation > dephosphorylation > alpha-amylase-binding scaffold protein (LSF1) (1)
